Organism: Geodermatophilus tzadiensis. Proteins placed by automatic annotation (unreviewed entries).

Sub-pathway: NH(3) and pyruvate from L-alanine
Step 1 of 1: alanine dehydrogenase (EC 1.4.1.1). Genes: LY71_107168 (A0A2T0TTU9)
  L-alanine + NAD(+) + H2O = pyruvate + NH4(+) + NADH + H(+) [RHEA:18405]

Pathway: L-alanine degradation via dehydrogenase pathway (amino-acid degradation) in Geodermatophilus tzadiensis.
